IAA biosynthesis II

Organism: Panicum hallii ("FIL2")
Source: Plant Reactome R-PHA-1119580; GO: indoleacetic acid conjugate metabolic process (GO:0033473)

Inferred computationally, by protein orthology, from the curated rice pathway; names of forms and residue numbers follow that pathway's proteins.

Part of: Hormone signaling, transport, and metabolism

Steps (the source gives no order):

Step 1. indole-3-acetyl-ala+H2O->indole-3-acetate+L-alanine
Equation: indole-3-acetyl-ala + H2O -> IAA + L-Ala
Compartment: cytosol
Catalysed by: IAA-amino acid hydrolase, hydrolase activity, acting on carbon-nitrogen (but not peptide) bonds, in linear amides (EC 3.5.1)
Where:
  indole-3-acetyl-ala = N-(indole-3-acetyl)-L-alanine
  IAA = indole-3-acetic acid
  L-Ala = L-alanine zwitterion
  IAA-amino acid hydrolase = any of GQ55_5G276000, GQ55_7G216200, GQ55_4G034300

Step 2. indole-3-acetyl-leu+H2O->indole-3-acetate+L-leucine
Equation: indole-3-acetyl-leu + H2O -> L-Leu + IAA
Compartment: cytosol
Where:
  indole-3-acetyl-leu = N-(indole-3-acetyl)-L-leucine
  L-Leu = L-leucine zwitterion

Genes (3): GQ55_4G034300, GQ55_5G276000, GQ55_7G216200